# RNA processing > RNA surveillance > mRNA deadenylation-dependent decay > exoribonuclease (SOV)

Organism: Oryza sativa Kitaake
Source: MapMan bin assignment (PLAZA 5.0)

Genes assigned to this bin (1):
- OsKitaake02g337800

Identifier: 16.4.2.7
Parent bin: RNA processing > RNA surveillance > mRNA deadenylation-dependent decay
